Glyoxylate and dicarboxylate metabolism - Thiomicrospira sp. S5
KEGG pathway thio00630
Organism: Thiomicrospira sp. S5 (Prokaryotes > Bacteria > other Gammaproteobacteria > Thiomicrospira)
Genes are placed on KEGG's reference pathway by orthology. The organism may not use every step.
Class: Metabolism > Carbohydrate metabolism

Reactions:
- D-Ribulose 1,5-bisphosphate => 2-Phosphoglycolate + 3-Phospho-D-glycerate. D-Ribulose 1,5-bisphosphate + Oxygen <=> 3-Phospho-D-glycerate + 2-Phosphoglycolate (R03140, EC 4.1.1.39). Catalysed by ribulose-bisphosphate carboxylase large chain: rbcL (AYJ59_04795), rbcL (AYJ59_11040), AYJ59_11055; ribulose-bisphosphate carboxylase small chain: AYJ59_04800, AYJ59_11035.
- 2-Phosphoglycolate => Glycolate. 2-Phosphoglycolate + H2O <=> Glycolate + Orthophosphate (R01334, EC 3.1.3.18). Catalysed by phosphoglycolate phosphatase: AYJ59_09840, AYJ59_11870.
- Glycine => L-Serine. 5,10-Methylenetetrahydrofolate + Glycine + H2O <=> Tetrahydrofolate + L-Serine (R00945, EC 2.1.2.1). Catalysed by glycine hydroxymethyltransferase: glyA (AYJ59_06310).
- Glycine => Ammonia. Glycine + Tetrahydrofolate + NAD+ <=> 5,10-Methylenetetrahydrofolate + Ammonia + CO2 + NADH + H+ (R01221, EC 1.4.1.27). Catalysed by dihydrolipoyl dehydrogenase: AYJ59_05915, AYJ59_08220; glycine cleavage system H protein: AYJ59_02950, AYJ59_03920.
- Acetyl-CoA + Oxaloacetate <=> Citrate. Citrate + CoA <=> Acetyl-CoA + H2O + Oxaloacetate (R00351, EC 2.3.3.5). Catalysed by 2-methylcitrate synthase: AYJ59_11460.
- L-Glutamate => L-Glutamine. ATP + L-Glutamate + Ammonia <=> ADP + Orthophosphate + L-Glutamine (R00253, EC 6.3.1.2). Catalysed by glutamine synthetase: AYJ59_02885, AYJ59_03235, AYJ59_03855, AYJ59_04205, glnA (AYJ59_10505).
- D-Glycerate => 2-Phospho-D-glycerate. D-Glycerate + ATP <=> 2-Phospho-D-glycerate + ADP (R08572, EC 2.7.1.165). Catalysed by glycerate 2-kinase: AYJ59_09430.
- Acetate => Acetyl-CoA. ATP + Acetate + CoA <=> AMP + Diphosphate + Acetyl-CoA (R00235, EC 6.2.1.1). Catalysed by acetyl-CoA synthetase: AYJ59_07770.
- N-Formylderivatives => Formate. 10-Formyltetrahydrofolate + H2O <=> Formate + Tetrahydrofolate (R00944, EC 3.5.1.10). Catalysed by formyltetrahydrofolate deformylase: AYJ59_01775, AYJ59_02860, AYJ59_03830.

Other genes on the map:
- AYJ59_07555: aconitate hydratase
